# L-Lactaldehyde Degradation (Aerobic) (SMP0360119)

Organism: Halococcus morrhuae DSM 1307
Category: Metabolite Pathway / Metabolic
Propagated by homology from SMP0002085

## Summary
(S)-lactaldehyde is derived from degradation of L-fucose and rhamnose. (S)-lactaldehyde is converted to lactic acid by lactaldehyde dehydrogenase with NAD as cofactor. L-lactate dehydrogenase dehydrogenates lactic acid to pyruvic acid for the pathway of glycolysis and pyruvate dehydrogenase.

## Proteins
ALDEHYDE DEHYDROGENASE; FMN-dependent alpha-hydroxy acid dehydrogenase; Pyruvate dehydrogenase

## Genes in the diagram
C448_11526, C448_04404

## Compounds and other labels in the diagram
(S)-lactaldehyde; Hydrogen Ion; L-Lactic acid; NAD; NADH; oxidized electron acceptor; Pyruvic acid; reduced electron acceptor; Rhamnose; Water